Streptococcus sanguinis NCTC11086
=================================

Carbohydrate-active enzymes of this genome, by CAZy family (locus or protein name [GenBank protein]).
Taxonomy ID: 1305
Lineage: cellular organisms; Bacteria; Bacillati; Bacillota; Bacilli; Lactobacillales; Streptococcaceae; Streptococcus
Glycoside Hydrolases (GH) in 27 proteins; GlycosylTransferases (GT) in 37 proteins; Carbohydrate Esterases (CE) in 3 proteins; Carbohydrate-Binding Modules (CBM) in 12 proteins

GH1 (3): NCTC11086_01971 (Bglh_1) [SQF72018.1]; NCTC11086_00714 (LacG) [SQF70847.1]; NCTC11086_01987 (Bglh_2) [SQF72034.1]
GH3 (1): NCTC11086_01348 (YbbD) [SQF71406.1]
GH8 (1): NCTC11086_02185 [SQF72228.1]
GH13 (3): NCTC11086_01406 (GtfA) [SQF71464.1]; NCTC11086_00656 (DexS) [SQF70790.1]; NCTC11086_01388 (AmY) [SQF71446.1]
GH23 (1): NCTC11086_01268 [SQF71327.1]
GH25 (2): NCTC11086_01532 [SQF71587.1]; NCTC11086_00860 [SQF70991.1]
GH32 (1): NCTC11086_01912 (ScrB) [SQF71959.1]
GH35 (2): NCTC11086_00071 (Bga_1) [SQF70237.1]; NCTC11086_02086 (Bga_2) [SQF72132.1]
GH36 (2): NCTC11086_01946 (Rafa_2) [SQF71993.1]; NCTC11086_01410 (Rafa_1) [SQF71468.1]
GH70 (1): NCTC11086_01763 (GtfC) [SQF71812.1]
GH73 (2): NCTC11086_02281 (LytB) [SQF72306.1]; NCTC11086_01317 (Mur2) [SQF71375.1]
GH77 (1): NCTC11086_00121 (MalQ) [SQF70287.1]
GT1 (1): NCTC11086_01046 [SQF71173.1]
GT2 (8): NCTC11086_01940 [SQF71987.1]; NCTC11086_02082 (KfoC) [SQF72128.1]; NCTC11086_01536 (YfdH) [SQF71591.1]; NCTC11086_00164 (WefD) [SQF70330.1]; NCTC11086_00867 (Pgac_1) [SQF70998.1]; NCTC11086_02186 (Pgac_2) [SQF72229.1]; NCTC11086_00874 (RgpB) [SQF71005.1]; NCTC11086_01044 [SQF71171.1]
GT2+GT4 (1): NCTC11086_00870 (RgpF) [SQF71001.1]
GT4 (8): NCTC11086_00161 [SQF70327.1]; NCTC11086_00808 (MgtA) [SQF70940.1]; NCTC11086_01390 (Tage_2) [SQF71448.1]; NCTC11086_00807 (CpoA) [SQF70939.1]; NCTC11086_00162 (CotsA) [SQF70328.1]; NCTC11086_00873 (RgpA) [SQF71004.1]; NCTC11086_00872 (Tage_1) [SQF71003.1]; NCTC11086_01557 (GtaA) [SQF71612.1]
GT5 (1): NCTC11086_01621 (GlgA) [SQF71674.1]
GT8 (3): NCTC11086_01556 [SQF71611.1]; NCTC11086_01677 (EpsH) (fragment) [SQF71729.1]; NCTC11086_00866 (Gspa_1) [SQF70997.1]
GT8+GT8+GT101 (1): NCTC11086_01564 (Gspa_2) [SQF71619.1]
GT28 (1): NCTC11086_01728 (MurG) [SQF71779.1]
GT35 (2): NCTC11086_01620 (Glgp-1) [SQF71673.1]; NCTC11086_00122 (MalP) [SQF70288.1]
GT51 (3): NCTC11086_00538 (Pbp1A) [SQF70690.1]; NCTC11086_02193 (MrcB) [SQF72235.1]; NCTC11086_00172 (Pbp2A) [SQF70338.1]
GT113 (2): NCTC11086_01563 [SQF71618.1]; NCTC11086_00168 (WefE) [SQF70334.1]
GT119 (2): NCTC11086_00862 (FtsW) [SQF70993.1]; NCTC11086_01516 (RodA) [SQF71572.1]
GT125 (1): NCTC11086_00165 (WzY) [SQF70331.1]
GTnc (1): NCTC11086_00869 (HyaD) [SQF71000.1]
CE4 (1): NCTC11086_01440 (XynD) [SQF71498.1]
CE7 (1): NCTC11086_00094 (Axe1) [SQF70260.1]
CE9 (1): NCTC11086_00508 (NagA) [SQF70661.1]
CBM34+GH13 (1): NCTC11086_00924 (BbmA) [SQF71053.1]
CBM41+CBM41+CBM48+GH13 (1): NCTC11086_01914 (Pula_2) [SQF71961.1]
CBM41+CBM48+GH13 (1): NCTC11086_00900 (PulI) [SQF71029.1]
CBM48+GH13 (1): NCTC11086_01624 (GlgB) [SQF71677.1]
CBM50 (2): NCTC11086_00117 [SQF70283.1]; NCTC11086_02060 (Sle1) [SQF72106.1]
CBM50+GHnc (1): NCTC11086_02341 (IsaA) (fragment) [SQF72365.1]
CBM66+GH32+CBM66 (1): NCTC11086_00380 (SacC) [SQF70541.1]
CBM68+CBM48+GH13 (1): NCTC11086_00119 (Pula_1) [SQF70285.1]